Tryptophan metabolism in Lactobacillus ruminis ERR2221355
Subsystem of AGORA2 Lactobacillus ruminis ERR2221355, a genome-scale metabolic model of Lactobacillus ruminis ERR2221355, version 2.01. It holds 8 reactions and 7 genes.
Reactions are grouped by the subsystem they have in other AGORA2 strains.

1. anthranilate synthase, EC 4.1.3.27
   chorismate + L-glutamine -> anthranilate + L-glutamate + H+ + Pyruvate  (cytoplasm)
   Genes: ERR2221355.contigs.RAST.CDS.1112 and ERR2221355.contigs.RAST.CDS.1111

2. anthranilate phosphoribosyltransferase, EC 2.4.2.18
   anthranilate + 5-Phospho-alpha-D-ribose 1-diphosphate -> Diphosphate + N-(5-Phospho-D-ribosyl)anthranilate  (cytoplasm)
   Genes: ERR2221355.contigs.RAST.CDS.1113

3. phosphoribosylanthranilate isomerase, EC 5.3.1.24
   N-(5-Phospho-D-ribosyl)anthranilate <-> 1-(2-Carboxyphenylamino)-1-deoxy-D-ribulose 5-phosphate  (cytoplasm)
   Genes: ERR2221355.contigs.RAST.CDS.1115

4. indole-3-glycerol-phosphate synthase, EC 4.1.1.48
   1-(2-Carboxyphenylamino)-1-deoxy-D-ribulose 5-phosphate + H+ -> C-(3-Indolyl)-glycerol 3-phosphate + CO2 + H2O  (cytoplasm)
   Genes: ERR2221355.contigs.RAST.CDS.1114

5. tryptophan synthase (indoleglycerol phosphate), EC 4.2.1.20
   C-(3-Indolyl)-glycerol 3-phosphate + L-serine -> Glyceraldehyde 3-phosphate + H2O + L-tryptophan  (cytoplasm)
   Genes: ERR2221355.contigs.RAST.CDS.1116 and ERR2221355.contigs.RAST.CDS.1117

6. (1S,2R)-1-C-(indol-3-yl)glycerol 3-phosphate, EC 4.2.1.20
   C-(3-Indolyl)-glycerol 3-phosphate <-> Glyceraldehyde 3-phosphate + Indole  (cytoplasm)
   Genes: ERR2221355.contigs.RAST.CDS.1117 and ERR2221355.contigs.RAST.CDS.1116

7. tryptophan synthase (indole), EC 4.2.1.122, 4.2.1.20
   Indole + L-serine -> H2O + L-tryptophan  (cytoplasm)
   Genes: ERR2221355.contigs.RAST.CDS.1116 and ERR2221355.contigs.RAST.CDS.1117

8. anthranilate synthase 2, EC 4.1.3.27
   chorismate + Ammonium -> anthranilate + H2O + H+ + Pyruvate  (cytoplasm)
   Genes: ERR2221355.contigs.RAST.CDS.1112 and ERR2221355.contigs.RAST.CDS.1111

Genes: ERR2221355.contigs.RAST.CDS.1113, ERR2221355.contigs.RAST.CDS.1112, ERR2221355.contigs.RAST.CDS.1111, ERR2221355.contigs.RAST.CDS.1114, ERR2221355.contigs.RAST.CDS.1115, ERR2221355.contigs.RAST.CDS.1116, ERR2221355.contigs.RAST.CDS.1117